# Cell wall organisation > hemicellulose > heteromannan

Organism: Musa acuminata
Source: MapMan bin assignment (PLAZA 5.0)

Cell wall organisation > hemicellulose > heteromannan > biosynthesis (28):
Ma05_g18900, Ma06_g14920, Ma11_g08690, Ma03_g31240, Ma10_g26210, Ma01_g18500, Ma10_g18740, Ma10_g15510, Ma02_g22150, Ma10_g30910, Ma07_g21060, Ma07_g22600, Ma06_g09180, Ma09_g27610, Ma03_g13670, Ma03_g01730, Ma01_g06190, Ma11_g21750, Ma03_g31230, Ma05_g04640, Ma06_g04300, Ma07_g19410, Ma03_g14070, Ma10_g11450, Ma04_g04560,
Ma03_g25420, Ma02_g07580, Ma02_g17080

Cell wall organisation > hemicellulose > heteromannan > modification and degradation (22):
Ma00_g02200, Ma01_g23510, Ma01_g23540, Ma03_g09550, Ma03_g11920, Ma04_g02940, Ma04_g07900, Ma04_g24730, Ma05_g06560, Ma05_g09020, Ma05_g24770, Ma06_g14180, Ma06_g14200, Ma06_g28950, Ma06_g30700, Ma06_g32220, Ma08_g20950, Ma09_g06660, Ma09_g07900, Ma10_g06780, Ma10_g14200, Ma10_g21840

Identifier: 21.2.3
Parent bin: Cell wall organisation > hemicellulose
Child terms with annotated genes: Cell wall organisation > hemicellulose > heteromannan > biosynthesis (28); Cell wall organisation > hemicellulose > heteromannan > modification and degradation (22)
